Pathway: Various types of N-glycan biosynthesis - Lethenteron reissneri (Far Eastern brook lamprey)
KEGG pathway lrj00513
Organism: Lethenteron reissneri (Far Eastern brook lamprey) (Eukaryotes > Animals > other Vertebrates > Jawless fishes)
Projected from a reference pathway through KEGG orthologs, so not all of it need apply to this organism.
Class: Metabolism > Glycan biosynthesis and metabolism

[Reactions]
  (Glc)3 (GlcNAc)2 (Man)9 (PP-Dol)1 + Protein asparagine => Dolichyl diphosphate + (Glc)3 (GlcNAc)2 (Man)9 (Asn)1. Protein asparagine + G00008 <=> Dolichyl diphosphate + G00009 (R05976, EC 2.4.99.18). Catalysed by dolichyl-diphosphooligosaccharide---protein glycosyltransferase subunit 4: OST4 (133361724); dolichyl-diphosphooligosaccharide---protein glycosyltransferase: STT3A (133342095), STT3B (133344736); dolichyl-diphosphooligosaccharide---protein glycosyltransferase subunit 1 (ribophorin I): RPN1 (133355517); dolichyl-diphosphooligosaccharide---protein glycosyltransferase subunit 2 (ribophorin II): RPN2 (133353091); dolichyl-diphosphooligosaccharide---protein glycosyltransferase subunit DAD1/OST2: DAD1 (133340477); dolichyl-diphosphooligosaccharide---protein glycosyltransferase subunit DDOST/WBP1: DDOST (133351090); oligosaccharyltransferase complex subunit OSTC: 133354478; transmembrane protein 258: TMEM258 (133347735); dolichyl-diphosphooligosaccharide--protein glycosyltransferase subunit KCP2: KRTCAP2 (133355246).
  (GlcNAc)2 (Man)9 (Asn)1 => (GlcNAc)2 (Man)8 (Asn)1. H2O + G00011 <=> D-Mannose + G10694 (R06722, EC 3.2.1.209). Catalysed by endoplasmic reticulum Man9GlcNAc2 1,2-alpha-mannosidase: MAN1B1 (133341800).
  (GlcNAc)2 (Man)8 (Asn)1 => (GlcNAc)2 (Man)5 (Asn)1. G10694 + 3 H2O <=> G00012 + 3 D-Mannose (R12479, EC 3.2.1.113). Catalysed by mannosyl-oligosaccharide alpha-1,2-mannosidase: 133351763, 133354371.
  (GlcNAc)3 (Man)5 (Asn)1 => (GlcNAc)3 (Man)3 (Asn)1. G00013 + 2 H2O <=> G00014 + 2 alpha-D-Mannose (R05984, EC 3.2.1.114). Catalysed by alpha-mannosidase II: 133343643, 133346779.
  (GlcNAc)3 (Man)3 (Asn)1 => (GlcNAc)4 (Man)3 (Asn)1. UDP-N-acetyl-D-glucosamine + G00014 <=> UDP + G00015 (R05985, EC 2.4.1.143). Catalysed by alpha-1,6-mannosyl-glycoprotein beta-1,2-N-acetylglucosaminyltransferase: MGAT2 (133347197).
  (GlcNAc)4 (Man)3 (Asn)1 => Core fucose. GDP-L-fucose + G00015 <=> GDP + Core fucose (R05988, EC 2.4.1.68). Catalysed by glycoprotein 6-alpha-L-fucosyltransferase: 133352724, FUT8 (133352772).
  Core fucose => (Gal)2 (GlcNAc)4 (LFuc)1 (Man)3 (Asn)1. 2 UDP-D-galactose + Core fucose <=> 2 UDP + G00017 (R05989, EC 2.4.1.38). Catalysed by beta-1,4-galactosyltransferase 2: 133349825, 133351847, 133351884, 133352045, 133352055.
  (GlcNAc)3 (Man)3 (Asn)1 => (GlcNAc)3 (LFuc)1 (Man)3 (Asn)1. GDP-L-fucose + G00014 <=> GDP + G10770 (R09319, EC 2.4.1.68). Catalysed by glycoprotein 6-alpha-L-fucosyltransferase: 133352724, FUT8.
  (Gal)1 (GlcNAc)3 (LFuc)1 (Man)3 (Asn)1 => (Gal)1 (GlcNAc)2 (LFuc)1 (Man)3 (Asn)1. G13057 + H2O <=> N-Acetyl-D-glucosamine + G13058 (R09323, EC 3.2.1.52). Catalysed by hexosaminidase: HEXD (133353610).
  UDP-N-acetyl-D-glucosamine + N-Acetyl-D-glucosaminyldiphosphodolichol <=> UDP + N,N'-Chitobiosyldiphosphodolichol (R05970, EC 2.4.1.141). Catalysed by beta-1,4-N-acetylglucosaminyltransferase: 133342887; beta-1,4-N-acetylglucosaminyltransferase: ALG14 (133353102).
  GDP-D-mannose + N,N'-Chitobiosyldiphosphodolichol <=> GDP + G00003 (R05972, EC 2.4.1.142). Catalysed by beta-1,4-mannosyltransferase: ALG1 (133346356).
  UDP-N-acetyl-D-glucosamine + G00015 <=> UDP + G00020 (R05987, EC 2.4.1.145). Catalysed by alpha-1,3-mannosylglycoprotein beta-1,4-N-acetylglucosaminyltransferase A/B: 133343072, 133349987.
  Dolichyl phosphate D-mannose + G00006 <=> Dolichyl phosphate + G10595 (R06258, EC 2.4.1.258). Catalysed by alpha-1,3-mannosyltransferase: ALG3 (133351143).
  Dolichyl phosphate D-mannose + G10596 <=> Dolichyl phosphate + G10597 (R06260, EC 2.4.1.260). Catalysed by alpha-1,6-mannosyltransferase: ALG12 (133356389).
  Dolichyl phosphate D-mannose + G10597 <=> Dolichyl phosphate + G00007 (R06261, EC 2.4.1.261). Catalysed by alpha-1,2-mannosyltransferase: ALG9 (133352331).

[Interactions and regulation (reference wiring, genes placed by orthology)]
  MAN1B1 is linked to 133351763 [MAN1A_C]/133354371 [MAN1A_C] (relation type not given).
  133343643 [MAN2]/133346779 [MAN2] is linked to MGAT2 (relation type not given).

[Other genes on the map]
  ST3GAL3 (133351893): CMP-N-acetylneuraminate-beta-1,4-galactoside alpha-2,3-sialyltransferase [K00781; EC 2.4.3.6]
  133350422: beta-1,4-N-acetylgalactosaminyltransferase 3-like [K09657; EC 2.4.1.244]
  133346647: beta-hexosaminidase subunit alpha-like isoform X1 [K12373; EC 3.2.1.52]
  133350354: alpha-1,3-mannosyl-glycoprotein 4-beta-N-acetylglucosaminyltransferase C-like isoform X1 [K13748; EC 2.4.1.201, 2.4.1.145]
  133350358: alpha-1,3-mannosyl-glycoprotein 4-beta-N-acetylglucosaminyltransferase C-like [K13748; EC 2.4.1.201, 2.4.1.145]
  133351433: alpha-1,3-mannosyl-glycoprotein 4-beta-N-acetylglucosaminyltransferase C-like [K13748; EC 2.4.1.201, 2.4.1.145]
  133351538: LOW QUALITY PROTEIN: alpha-1,3-mannosyl-glycoprotein 4-beta-N-acetylglucosaminyltransferase C-like [K13748; EC 2.4.1.201, 2.4.1.145]

[Modules complete in this genome]
  N-glycosylation by oligosaccharyltransferase (M00072)
